Organism: Acer truncatum
Source: MapMan bin assignment (PLAZA 5.0)

Genes assigned to this bin (1):
- Atru.chr10.2274

MapMan bin: Lipid metabolism > fatty acid biosynthesis > acetyl-CoA generation > malonyl-CoA decarboxylase
Identifier: 5.1.2.4
Parent bin: Lipid metabolism > fatty acid biosynthesis > acetyl-CoA generation
